Organism: Davidia involucrata
Source: MapMan bin assignment (PLAZA 5.0)

Subunit alpha (2):
Dinv17623 Dinv11727

Subunit beta (2):
Dinv16374, Dinv34652

MapMan bin: Cellular respiration > tricarboxylic acid cycle > succinyl-CoA ligase heterodimer
Identifier: 2.3.5
Parent bin: Cellular respiration > tricarboxylic acid cycle
Child terms with annotated genes: Cellular respiration > tricarboxylic acid cycle > succinyl-CoA ligase heterodimer > subunit alpha (2); Cellular respiration > tricarboxylic acid cycle > succinyl-CoA ligase heterodimer > subunit beta (2)
